RNA processing > RNA modification > pseudouridylation
Oryza brachyantha, MapMan bin assignment (PLAZA 5.0)

Identifier: 16.5.3
Parent bin: RNA processing > RNA modification
Child terms with annotated genes: RNA processing > RNA modification > pseudouridylation > tRNA pseudouridine synthase (TruA) (6); RNA processing > RNA modification > pseudouridylation > tRNA pseudouridine synthase (TruB) (1); RNA processing > RNA modification > pseudouridylation > tRNA pseudouridine synthase (TruD) (2); RNA processing > RNA modification > pseudouridylation > dual-specificity tRNA/rRNA pseudouridine synthase (RluA) (7); RNA processing > RNA modification > pseudouridylation > tRNA pseudouridine synthase (Pus10) (1)

RNA processing > RNA modification > pseudouridylation > tRNA pseudouridine synthase (TruA) (6):
- LOC102716769 (putative tRNA pseudouridine synthase)
- LOC102720867 (tRNA pseudouridine(38/39) synthase)
- LOC102701677 (tRNA pseudouridine synthase A)
- OB05G18450
- LOC102701179 (tRNA pseudouridine synthase A)
- OB02G34560

RNA processing > RNA modification > pseudouridylation > tRNA pseudouridine synthase (TruB) (1):
OB05G10610

RNA processing > RNA modification > pseudouridylation > tRNA pseudouridine synthase (TruD) (2):
LOC102715987, LOC102722960

RNA processing > RNA modification > pseudouridylation > dual-specificity tRNA/rRNA pseudouridine synthase (RluA) (7):
- LOC102714362 (RNA pseudouridine synthase 5)
- LOC102718728 (RNA pseudouridine synthase 4, mitochondrial-like)
- LOC102722501 (RNA pseudouridine synthase 2, chloroplastic)
- LOC102720006 (RNA pseudouridine synthase 1)
- OB08G27530
- LOC102721190 (RNA pseudouridine synthase 4, mitochondrial-like)
- OB02G25850

RNA processing > RNA modification > pseudouridylation > tRNA pseudouridine synthase (Pus10) (1):
LOC102721829
